RNA biosynthesis > RNA polymerase III-dependent transcription > TFIIIf transcription factor heterodimer
Magnolia biondii, MapMan bin assignment (PLAZA 5.0)

Identifier: 15.4.6
Parent bin: RNA biosynthesis > RNA polymerase III-dependent transcription
Child terms with annotated genes: RNA biosynthesis > RNA polymerase III-dependent transcription > TFIIIf transcription factor heterodimer > large subunit (1)

RNA biosynthesis > RNA polymerase III-dependent transcription > TFIIIf transcription factor heterodimer > large subunit (1):
MBI19_g26576_MAGBIO
